Organism: Corynebacterium hylobatis. Proteins placed by automatic annotation (unreviewed entries).

Sub-pathway: L-threonine from L-aspartate
Step 1 of 5: aspartate kinase (EC 2.7.2.4). Genes: EAH68_05595 (A0A430HZX5)
  L-aspartate + ATP = 4-phospho-L-aspartate + ADP [RHEA:23776]
Step 2 of 5: aspartate-semialdehyde dehydrogenase (EC 1.2.1.11). Genes: asd (EAH68_05590, A0A3S0C276)
  L-aspartate 4-semialdehyde + phosphate + NADP(+) = 4-phospho-L-aspartate + NADPH + H(+) [RHEA:24284]
Step 3 of 5: homoserine dehydrogenase (EC 1.1.1.3). Genes: EAH68_01170 (A0A3S0C3D7)
  L-homoserine + NAD(+) = L-aspartate 4-semialdehyde + NADH + H(+) [RHEA:15757]
  L-homoserine + NADP(+) = L-aspartate 4-semialdehyde + NADPH + H(+) [RHEA:15761]
Step 4 of 5: homoserine kinase (EC 2.7.1.39). Genes: thrB (EAH68_01165, A0A430I2J0)
  L-homoserine + ATP = O-phospho-L-homoserine + ADP + H(+) [RHEA:13985]
Step 5 of 5: threonine synthase (EC 4.2.3.1). Genes: EAH68_08765 (A0A3S0BFX2)
  O-phospho-L-homoserine + H2O = L-threonine + phosphate [RHEA:10840]

Pathway: L-threonine biosynthesis (amino-acid biosynthesis) in Corynebacterium hylobatis.
